# Aminoacyl-tRNA biosynthesis - Kangiella profundi
KEGG pathway kpd00970
Organism: Kangiella profundi (Prokaryotes > Bacteria > other Gammaproteobacteria > Kangiella)
Projected from a reference pathway through KEGG orthologs, so not all of it need apply to this organism.
Class: Genetic Information Processing > Translation

Reactions:
L-Tyrosine => L-Tyrosyl-tRNA(Tyr). ATP + L-Tyrosine + tRNA(Tyr) <=> AMP + Diphosphate + L-Tyrosyl-tRNA(Tyr) (R02918, EC 6.1.1.1). Catalysed by tyrosyl-tRNA synthetase: CW740_01790.
L-Alanine => L-Alanyl-tRNA. ATP + L-Alanine + tRNA(Ala) <=> AMP + Diphosphate + L-Alanyl-tRNA (R03038, EC 6.1.1.7). Catalysed by alanyl-tRNA synthetase: CW740_06715.
L-Arginine => L-Arginyl-tRNA(Arg). ATP + L-Arginine + tRNA(Arg) <=> AMP + Diphosphate + L-Arginyl-tRNA(Arg) (R03646, EC 6.1.1.19). Catalysed by arginyl-tRNA synthetase: CW740_06360.
L-Asparagine => L-Asparaginyl-tRNA(Asn). ATP + L-Asparagine + tRNA(Asn) <=> AMP + Diphosphate + L-Asparaginyl-tRNA(Asn) (R03648, EC 6.1.1.22). Catalysed by asparaginyl-tRNA synthetase: CW740_07310.
L-Cysteine => L-Cysteinyl-tRNA(Cys). ATP + L-Cysteine + tRNA(Cys) <=> AMP + Diphosphate + L-Cysteinyl-tRNA(Cys) (R03650, EC 6.1.1.16). Catalysed by cysteinyl-tRNA synthetase: CW740_09215.
L-Glutamine => Glutaminyl-tRNA. ATP + L-Glutamine + tRNA(Gln) <=> AMP + Diphosphate + Glutaminyl-tRNA (R03652, EC 6.1.1.18). Catalysed by glutaminyl-tRNA synthetase: CW740_02185.
Glycine => Glycyl-tRNA(Gly). ATP + Glycine + tRNA(Gly) <=> AMP + Diphosphate + Glycyl-tRNA(Gly) (R03654, EC 6.1.1.14). Catalysed by glycyl-tRNA synthetase alpha chain: glyQ (CW740_11910); glycyl-tRNA synthetase beta chain: CW740_11915.
L-Histidine => L-Histidyl-tRNA(His). ATP + L-Histidine + tRNA(His) <=> AMP + Diphosphate + L-Histidyl-tRNA(His) (R03655, EC 6.1.1.21). Catalysed by histidyl-tRNA synthetase: CW740_08565.
L-Isoleucine => L-Isoleucyl-tRNA(Ile). ATP + L-Isoleucine + tRNA(Ile) <=> AMP + Diphosphate + L-Isoleucyl-tRNA(Ile) (R03656, EC 6.1.1.5). Catalysed by isoleucyl-tRNA synthetase: CW740_04540.
L-Leucine => L-Leucyl-tRNA. ATP + L-Leucine + tRNA(Leu) <=> AMP + Diphosphate + L-Leucyl-tRNA (R03657, EC 6.1.1.4). Catalysed by leucyl-tRNA synthetase: leuS (CW740_01355).
L-Lysine => L-Lysyl-tRNA. ATP + L-Lysine + tRNA(Lys) <=> AMP + Diphosphate + L-Lysyl-tRNA (R03658, EC 6.1.1.6). Catalysed by lysyl-tRNA synthetase, class II: lysS (CW740_03365).
L-Methionine => L-Methionyl-tRNA. ATP + L-Methionine + tRNA(Met) <=> AMP + Diphosphate + L-Methionyl-tRNA (R03659, EC 6.1.1.10). Catalysed by methionyl-tRNA synthetase: metG (CW740_04395).
L-Methionyl-tRNA + 10-Formyltetrahydrofolate <=> Tetrahydrofolate + N-Formylmethionyl-tRNA (R03940, EC 2.1.2.9). Catalysed by methionyl-tRNA formyltransferase: CW740_12275.
L-Phenylalanine => L-Phenylalanyl-tRNA(Phe). ATP + L-Phenylalanine + tRNA(Phe) <=> AMP + Diphosphate + L-Phenylalanyl-tRNA(Phe) (R03660, EC 6.1.1.20). Catalysed by phenylalanyl-tRNA synthetase alpha chain: CW740_07990; phenylalanyl-tRNA synthetase beta chain: CW740_07985.
L-Proline => L-Prolyl-tRNA(Pro). ATP + L-Proline + tRNA(Pro) <=> AMP + Diphosphate + L-Prolyl-tRNA(Pro) (R03661, EC 6.1.1.15). Catalysed by prolyl-tRNA synthetase: CW740_08740.
L-Serine => L-Seryl-tRNA(Ser). ATP + L-Serine + tRNA(Ser) <=> AMP + Diphosphate + L-Seryl-tRNA(Ser) (R03662, EC 6.1.1.11). Catalysed by seryl-tRNA synthetase: CW740_05365.
L-Threonine => L-Threonyl-tRNA(Thr). ATP + L-Threonine + tRNA(Thr) <=> AMP + Diphosphate + L-Threonyl-tRNA(Thr) (R03663, EC 6.1.1.3). Catalysed by threonyl-tRNA synthetase: CW740_08010.
L-Tryptophan => L-Tryptophanyl-tRNA(Trp). ATP + L-Tryptophan + tRNA(Trp) <=> AMP + Diphosphate + L-Tryptophanyl-tRNA(Trp) (R03664, EC 6.1.1.2). Catalysed by tryptophanyl-tRNA synthetase: CW740_04035.
L-Valine => L-Valyl-tRNA(Val). ATP + L-Valine + tRNA(Val) <=> AMP + Diphosphate + L-Valyl-tRNA(Val) (R03665, EC 6.1.1.9). Catalysed by valyl-tRNA synthetase: CW740_08505.
L-Aspartate => L-Aspartyl-tRNA(Asp). tRNA(Asp) + L-Aspartate + ATP <=> L-Aspartyl-tRNA(Asp) + Diphosphate + AMP (R05577, EC 6.1.1.12). Catalysed by aspartyl-tRNA synthetase: CW740_08710.
L-Glutamate => L-Glutamyl-tRNA(Glu). tRNA(Glu) + L-Glutamate + ATP <=> L-Glutamyl-tRNA(Glu) + Diphosphate + AMP (R05578, EC 6.1.1.17). Catalysed by glutamyl-tRNA synthetase: CW740_06910.
L-Serine => L-Seryl-tRNA(Sec). ATP + L-Serine + tRNA(Sec) <=> AMP + Diphosphate + L-Seryl-tRNA(Sec) (R08218, EC 6.1.1.11). Catalysed by seryl-tRNA synthetase: CW740_05365.

Other genes on the map:
CW740_01810: tRNA-Ala [K14218]
CW740_05220: tRNA-Ala [K14218]
CW740_07335: tRNA-Ala [K14218]
CW740_06640: tRNA-Arg [K14219]
CW740_06810: tRNA-Arg [K14219]
CW740_05375: tRNA-Arg [K14219]
CW740_09170: tRNA-Arg [K14219]
CW740_04185: tRNA-Asn [K14220]
CW740_06475: tRNA-Asp [K14221]
CW740_09115: tRNA-Asp [K14221]
CW740_07890: tRNA-Cys [K14222]
CW740_02825: tRNA-Gln [K14223]
CW740_07325: tRNA-Glu [K14224]
CW740_07330: tRNA-Glu [K14224]
CW740_07895: tRNA-Gly [K14225]
CW740_01870: tRNA-Gly [K14225]
CW740_09165: tRNA-His [K14226]
CW740_01805: tRNA-Ile [K14227]
CW740_05215: tRNA-Ile [K14227]
CW740_07885: tRNA-Leu [K14228]
CW740_09160: tRNA-Leu [K14228]
CW740_11000: tRNA-Leu [K14228]
CW740_08460: tRNA-Leu [K14228]
CW740_07045: tRNA-Lys [K14229]
CW740_07050: tRNA-Lys [K14229]
CW740_01260: tRNA-Met [K14230]
CW740_02790: tRNA-Met [K14230]
CW740_10210: tRNA-Met [K14230]
CW740_00780: tRNA-Phe [K14231]
CW740_07970: tRNA-Pro [K14232]
CW740_09175: tRNA-Pro [K14232]
CW740_04850: tRNA-Ser [K14233]
CW740_07965: tRNA-Ser [K14233]
CW740_06705: tRNA-Ser [K14233]
CW740_01860: tRNA-Thr [K14234]
CW740_01875: tRNA-Thr [K14234]
CW740_01885: tRNA-Trp [K14235]
CW740_01865: tRNA-Tyr [K14236]
CW740_04315: tRNA-Val [K14237]
CW740_06915: tRNA-Val [K14237]
CW740_09120: tRNA-Val [K14237]
